GMP biosynthesis in Flavobacterium psychrolimnae

Class: Purine metabolism. Proteins placed by automatic annotation (unreviewed entries).

Sub-pathway: GMP from XMP (L-Gln route)
Step 1 of 1: GMP synthase (glutamine-hydrolyzing) (EC 6.3.5.2). Genes: guaA (DR980_16125, A0A366AYC9)
  XMP + L-glutamine + ATP + H2O = GMP + L-glutamate + AMP + diphosphate + 2 H(+) [RHEA:11680]
